Biotin metabolism - Ectopseudomonas oleovorans
KEGG pathway ppse00780
Organism: Ectopseudomonas oleovorans (Prokaryotes > Bacteria > other Gammaproteobacteria > Ectopseudomonas)
Genes are placed on KEGG's reference pathway by orthology. The organism may not use every step.
Class: Metabolism > Metabolism of cofactors and vitamins

Biotin (vitamin H or vitamin B7) is the essential cofactor of biotin-dependent carboxylases, such as pyruvate carboxylase and acetyl-CoA carboxylase. Mammals cannot synthesize biotin, while in bacteria, fungi, and plants it is synthesized from pimelate thioester through different pathways. In E. coli and many organisms, pimelate thioester is derived from malonyl-ACP. The pathway starts with the methylation to malonyl-ACP methyl ester, followed by the fatty acid chain elongation cycle to form pimeloyl-ACP methyl ester, which is then demethylated to form pimeloyl-ACP. Pimeloyl-ACP is converted to biotin through the final four steps in the biotin bicyclic ring assembly, which are conserved among biotin-producing organisms. In B. subtilis, biotin is derived from pimeloyl-ACP formed by oxidative cleavage of long-chain acyl-ACPs. Some bacteria synthesize biotin from pimeloyl-CoA derived from pimelate. Biotin is covalently attached to biotin-dependent carboxylase by biotin protein ligase, also known as holocarboxylase synthase in mammals, to form an active holocarboxylase. After degradation of the biotinylated carboxylase into biocytin, it is further degraded by biotinidase to release free biotin, which is recycled in holocarboxylase synthesis. Biotin is catabolized by beta-oxidation of the valeric acid side chain or oxidation of sulfur in the heterocyclic ring.

## Pimeloyl-ACP biosynthesis, BioC-BioH pathway, malonyl-ACP => pimeloyl-ACP (module M00572, complete in this genome)
(1) Malonyl-[acyl-carrier protein] => Malonyl-[acp] methyl ester. S-Adenosyl-L-methionine + Malonyl-[acyl-carrier protein] <=> S-Adenosyl-L-homocysteine + Malonyl-[acp] methyl ester (R09543, EC 2.1.1.197). Catalysed by malonyl-CoA O-methyltransferase: bioC (BN5_3914).
(2) Malonyl-[acp] methyl ester => 3-Ketoglutaryl-[acp] methyl ester. Malonyl-[acp] methyl ester + Malonyl-[acyl-carrier protein] <=> 3-Ketoglutaryl-[acp] methyl ester + CO2 + Acyl-carrier protein (R10115, EC 2.3.1.179, 2.3.1.41). Catalysed by 3-oxoacyl-[acyl-carrier-protein] synthase I: fabB (BN5_1792); 3-oxoacyl-[acyl-carrier-protein] synthase II: fabF (BN5_1458).
(3) 3-Ketoglutaryl-[acp] methyl ester => 3-Hydroxyglutaryl-[acp] methyl ester. 3-Ketoglutaryl-[acp] methyl ester + NADPH + H+ <=> 3-Hydroxyglutaryl-[acp] methyl ester + NADP+ (R10116, EC 1.1.1.100). Catalysed by 3-oxoacyl-[acyl-carrier protein] reductase: fabG1 (BN5_0853), fabG3 (BN5_1456), fabG7 (BN5_3192).
(4) 3-Hydroxyglutaryl-[acp] methyl ester => Enoylglutaryl-[acp] methyl ester. 3-Hydroxyglutaryl-[acp] methyl ester <=> Enoylglutaryl-[acp] methyl ester + H2O (R10117, EC 4.2.1.59). Catalysed by 3-hydroxyacyl-[acyl-carrier-protein] dehydratase: fabZ (BN5_2823).
(5) Enoylglutaryl-[acp] methyl ester => Glutaryl-[acp] methyl ester. Enoylglutaryl-[acp] methyl ester + NADPH + H+ <=> Glutaryl-[acp] methyl ester + NADP+ (R10118, EC 1.3.1.10). Catalysed by enoyl-[acyl-carrier protein] reductase I: fabI1 (BN5_2226), fabI3 (BN5_4100).
(6) Glutaryl-[acp] methyl ester => 3-Ketopimeloyl-[acp] methyl ester. Glutaryl-[acp] methyl ester + Malonyl-[acyl-carrier protein] <=> 3-Ketopimeloyl-[acp] methyl ester + CO2 + Acyl-carrier protein (R10119, EC 2.3.1.179, 2.3.1.41). Catalysed by 3-oxoacyl-[acyl-carrier-protein] synthase I: fabB; 3-oxoacyl-[acyl-carrier-protein] synthase II: fabF.
(7) 3-Ketopimeloyl-[acp] methyl ester => 3-Hydroxypimeloyl-[acp] methyl ester. 3-Ketopimeloyl-[acp] methyl ester + NADPH + H+ <=> 3-Hydroxypimeloyl-[acp] methyl ester + NADP+ (R10120, EC 1.1.1.100). Catalysed by 3-oxoacyl-[acyl-carrier protein] reductase: fabG1, fabG3, fabG7.
(8) 3-Hydroxypimeloyl-[acp] methyl ester => Enoylpimeloyl-[acp] methyl ester. 3-Hydroxypimeloyl-[acp] methyl ester <=> Enoylpimeloyl-[acp] methyl ester + H2O (R10121, EC 4.2.1.59). Catalysed by 3-hydroxyacyl-[acyl-carrier-protein] dehydratase: fabZ.
(9) Enoylpimeloyl-[acp] methyl ester => Pimeloyl-[acyl-carrier protein] methyl ester. Enoylpimeloyl-[acp] methyl ester + NADPH + H+ <=> Pimeloyl-[acyl-carrier protein] methyl ester + NADP+ (R10122, EC 1.3.1.10). Catalysed by enoyl-[acyl-carrier protein] reductase I: fabI1, fabI3.
(10) Pimeloyl-[acyl-carrier protein] methyl ester => Pimeloyl-[acyl-carrier protein]. Pimeloyl-[acyl-carrier protein] methyl ester + H2O <=> Pimeloyl-[acyl-carrier protein] + Methanol (R09725, EC 3.1.1.85). Catalysed by pimeloyl-[acyl-carrier protein] methyl ester esterase: bioH (BN5_3915).

## Biotin biosynthesis, pimeloyl-ACP/CoA => biotin (module M00123, complete in this genome)
(1) Pimeloyl-[acyl-carrier protein] => 8-Amino-7-oxononanoate. Pimeloyl-[acyl-carrier protein] + L-Alanine <=> 8-Amino-7-oxononanoate + Acyl-carrier protein + CO2 (R10124, EC 2.3.1.47). Catalysed by 8-amino-7-oxononanoate synthase: bioF (BN5_3916).
(2) New starting compound: Pimeloyl-CoA => 8-Amino-7-oxononanoate. Pimeloyl-CoA + L-Alanine <=> 8-Amino-7-oxononanoate + CoA + CO2 (R03210, EC 2.3.1.47). Catalysed by 8-amino-7-oxononanoate synthase: bioF.
(3) 8-Amino-7-oxononanoate => 7,8-Diaminononanoate. S-Adenosyl-L-methionine + 8-Amino-7-oxononanoate <=> S-Adenosyl-4-methylthio-2-oxobutanoate + 7,8-Diaminononanoate (R03231, EC 2.6.1.62). Catalysed by adenosylmethionine---8-amino-7-oxononanoate aminotransferase: bioA (BN5_0319).
(4) 7,8-Diaminononanoate => Dethiobiotin. ATP + 7,8-Diaminononanoate + CO2 <=> ADP + Orthophosphate + Dethiobiotin (R03182, EC 6.3.3.3). Catalysed by dethiobiotin synthetase: bioD (BN5_3913).
(5) Dethiobiotin => Biotin. Dethiobiotin + Sulfur donor + 2 S-Adenosyl-L-methionine + 2 e- + 2 H+ <=> Biotin + 2 L-Methionine + 2 5'-Deoxyadenosine (R01078, EC 2.8.1.6). Catalysed by biotin synthase: bioB (BN5_3917).

## Further reactions
* 8-Amino-7-(carboxyamino)nonanoate => Dethiobiotin. 8-Amino-7-(carboxyamino)nonanoate + ATP <=> Dethiobiotin + ADP + Orthophosphate (R12934, EC 6.3.3.3). Catalysed by dethiobiotin synthetase: bioD.
* Biotin => Biotinyl-5'-AMP. ATP + Biotin <=> Diphosphate + Biotinyl-5'-AMP (R01074, EC 6.3.4.15). Catalysed by BirA family transcriptional regulator, biotin operon repressor / biotin---[acetyl-CoA-carboxylase] ligase: birA (BN5_3717).
* Biotinyl-5'-AMP => Holo-[carboxylase]. Biotinyl-5'-AMP + Apo-[carboxylase] <=> AMP + Holo-[carboxylase] (R05145, EC 6.3.4.15). Catalysed by BirA family transcriptional regulator, biotin operon repressor / biotin---[acetyl-CoA-carboxylase] ligase: birA.

## Modules complete in this genome
* Biotin biosynthesis, pimeloyl-ACP/CoA => biotin (M00123)
* Pimeloyl-ACP biosynthesis, BioC-BioH pathway, malonyl-ACP => pimeloyl-ACP (M00572)
